A KEGG organism pathway
Organism: Pandoraea pnomenusa RB38 (Prokaryotes > Bacteria > Betaproteobacteria > Pandoraea)
Projected from a reference pathway through KEGG orthologs, so not all of it need apply to this organism.

Interactions and regulation (reference wiring, genes placed by orthology)
Succinate semialdehyde inhibits DA70_23535 [blcR].
DA70_23485 [rhlI] is linked to DA70_23490 [solR] via N-Octanoyl-L-homoserine lactone.
DA70_23490 [solR] induces expression of DA70_23485 [rhlI].
DA70_23490 [solR] acts indirectly on DA70_03530 [aidA].

Genes
DA70_06355: RNA-binding protein Hfq [K03666]
DA70_18815: anthranilate synthase [K01657; EC 4.1.3.27]
DA70_18775: anthranilate synthase component II [K01658; EC 4.1.3.27]
DA70_23485: hypothetical protein [K13061; EC 2.3.1.184]
DA70_20985: phospho-2-dehydro-3-deoxyheptonate aldolase [K01626; EC 2.5.1.54]
DA70_16660: flagellar transcriptional activator FlhD [K02403]
DA70_16665: transcriptional activator FlhC [K02402]
DA70_01595: DNA-binding response regulator [K07667]
DA70_01250: branched-chain amino acid ABC transporter substrate-binding protein [K02055]
DA70_02095: spermidine/putrescine ABC transporter substrate-binding protein [K02055]
DA70_04830: ABC transporter substrate-binding protein [K02055]
DA70_09175: ABC transporter substrate-binding protein [K02055]
DA70_09895: dehydrogenase [K02055]
DA70_20705: ABC transporter substrate-binding protein [K02055]
DA70_21155: ABC transporter substrate-binding protein [K02055]
DA70_24025: ABC transporter substrate-binding protein [K02055]
DA70_01265: ABC transporter permease [K02053]
DA70_02075: ABC transporter permease [K02053]
DA70_04820: ABC transporter permease [K02053, K02054]
DA70_09165: ABC transporter permease [K02053]
DA70_09885: ABC transporter permease [K02053, K02054]
DA70_20720: ABC transporter permease [K02053]
DA70_21165: ABC transporter permease [K02053]
DA70_24030: ABC transporter permease [K02053]
DA70_24035: ABC transporter permease [K02053]
DA70_01260: ABC transporter permease [K02054]
DA70_02070: ABC transporter permease [K02054]
DA70_09170: ABC transporter permease [K02054]
DA70_20715: ABC transporter permease [K02054]
DA70_21150: ABC transporter permease [K02054]
DA70_01255: Fe3+/spermidine/putrescine ABC transporter ATP-binding protein [K02052]
DA70_02065: Fe3+/spermidine/putrescine ABC transporter ATP-binding protein [K02052]
DA70_04825: ABC transporter [K02052]
DA70_09160: hypothetical protein [K02052]
DA70_09890: spermidine/putrescine ABC transporter ATP-binding protein [K02052]
DA70_20710: spermidine/putrescine ABC transporter ATP-binding protein [K02052]
DA70_21160: Fe3+/spermidine/putrescine ABC transporter ATP-binding protein [K02052]
DA70_24040: ABC transporter ATP-binding protein [K02052]
DA70_00520: ABC transporter substrate-binding protein [K01999]
DA70_01315: ABC transporter permease [K01999]
DA70_01440: branched chain amino acid ABC transporter substrate-binding protein [K01999]
DA70_01760: ABC transporter permease [K01999]
DA70_03440: branched-chain amino acid ABC transporter substrate-binding protein [K01999]
DA70_04755: amino acid ABC transporter substrate-binding protein [K01999]
DA70_07645: ABC transporter substrate-binding protein [K01999]
DA70_08125: ABC transporter permease [K01999]
DA70_08350: ABC transporter permease [K01999]
DA70_10400: branched-chain amino acid ABC transporter substrate-binding protein [K01999]
DA70_10745: leucine ABC transporter subunit substrate-binding protein LivK [K01999]
DA70_11655: ethanolamine utilization protein EutN [K01999]
DA70_14185: branched-chain amino acid ABC transporter substrate-binding protein [K01999]
DA70_15125: ABC transporter substrate-binding protein [K01999]
DA70_15740: branched-chain amino acid ABC transporter substrate-binding protein [K01999]
DA70_16525: ABC transporter permease [K01999]
DA70_16550: branched-chain amino acid ABC transporter substrate-binding protein [K01999]
DA70_17035: branched chain amino acid ABC transporter substrate-binding protein [K01999]
DA70_20085: ABC transporter permease [K01999]
DA70_21495: branched chain amino acid ABC transporter substrate-binding protein [K01999]
DA70_22925: branched-chain amino acid ABC transporter substrate-binding protein [K01999]
DA70_23525: ABC transporter substrate-binding protein [K01999]
DA70_23990: ABC transporter substrate-binding protein [K01999]
DA70_00525: branched-chain amino acid ABC transporter permease [K01997]
DA70_01305: ABC transporter permease [K01997]
DA70_04750: ABC transporter permease [K01997]
DA70_07640: ABC transporter permease [K01997]
DA70_08105: ABC transporter permease [K01997]
DA70_10750: branched-chain amino acid transporter permease subunit LivH [K01997]
DA70_11660: ABC transporter permease [K01997]
DA70_15120: ABC transporter permease [K01997]
DA70_15745: ABC transporter permease [K01997]
DA70_16530: ABC transporter permease [K01997]
DA70_16560: ABC transporter permease [K01997]
DA70_21500: ABC transporter permease [K01997]
DA70_22930: ABC transporter permease [K01997]
DA70_23520: ABC transporter permease [K01997]
DA70_23980: ABC transporter permease [K01997]
DA70_01310: ABC transporter permease [K01998]
DA70_02935: ABC transporter permease [K01998]
DA70_04745: ABC transporter [K01995, K01998]
DA70_07635: amino acid ABC transporter [K01998]
DA70_08100: ABC transporter permease [K01998]
livM (DA70_10755): branched-chain amino acid ABC transporter permease [K01998]
DA70_11665: ABC transporter [K01995, K01996, K01998]
DA70_15115: ABC transporter permease [K01998]
DA70_15750: ABC transporter permease [K01998]
DA70_16535: ABC transporter permease [K01998]
DA70_16565: hypothetical protein [K01995, K01998]
DA70_21505: ABC transporter ATP-binding protein [K01998]
DA70_22935: hypothetical protein [K01995, K01998]
DA70_23975: ABC transporter permease [K01998]
DA70_00535: ABC transporter ATP-binding protein [K01995]
DA70_01300: ABC transporter ATP-binding protein [K01995]
DA70_02940: ABC transporter ATP-binding protein [K01995]
DA70_07630: ABC transporter ATP-binding protein [K01995]
DA70_08115: ABC transporter ATP-binding protein [K01995]
livG (DA70_10760): ABC transporter ATP-binding protein [K01995]
DA70_15110: ABC transporter ATP-binding protein [K01995]
DA70_16515: ABC transporter ATP-binding protein [K01995]
DA70_21510: ABC transporter ATP-binding protein [K01995]
DA70_23510: ABC transporter ATP-binding protein [K01995]
DA70_23970: ABC transporter ATP-binding protein [K01995]
DA70_24685: ABC transporter ATP-binding protein [K01995]
livF (DA70_00540): ABC transporter ATP-binding protein [K01996]
DA70_01320: ABC transporter ATP-binding protein [K01996]
DA70_02945: ABC transporter ATP-binding protein [K01996]
DA70_04740: ABC transporter ATP-binding protein [K01996]
DA70_07625: ABC transporter ATP-binding protein [K01996]
DA70_08110: ABC transporter ATP-binding protein [K01996]
livF (DA70_10765): ABC transporter ATP-binding protein [K01996]
DA70_15105: ABC transporter ATP-binding protein [K01996]
DA70_15760: ABC transporter ATP-binding protein [K01996]
DA70_16520: ABC transporter ATP-binding protein [K01996]
DA70_16570: ABC transporter ATP-binding protein [K01996]
DA70_21515: ABC transporter ATP-binding protein [K01996]
DA70_22940: ABC transporter ATP-binding protein [K01996]
DA70_23505: ABC transporter ATP-binding protein [K01996]
DA70_23965: ABC transporter ATP-binding protein [K01996]
DA70_23535: IclR family transcriptional regulator [K20539]
DA70_23490: hypothetical protein [K19666]
DA70_03530: inclusion body protein [K20275]
DA70_01295: long-chain fatty acid--CoA ligase [K01897; EC 6.2.1.3]
DA70_02795: long-chain fatty acid--CoA ligase [K01897; EC 6.2.1.3]
DA70_18435: AMP-dependent synthetase [K01897; EC 6.2.1.3]
DA70_21205: long-chain fatty acid--CoA ligase [K01897; EC 6.2.1.3]
DA70_23375: long-chain fatty acid--CoA ligase [K01897; EC 6.2.1.3]
DA70_01290: Crp/Fnr family transcriptional regulator [K10914]
DA70_08170: GTP cyclohydrolase II [K01497; EC 3.5.4.25]
DA70_10720: riboflavin biosynthesis protein RibD [K11752; EC 3.5.4.26, 1.1.1.193]
DA70_05700: MarR family transcriptional regulator [K18139]
DA70_09240: RND transporter [K18139]
DA70_13340: RND transporter [K18139]
DA70_21685: RND transporter [K18139]
DA70_22510: multidrug transporter [K18139]
DA70_23195: multidrug transporter [K18139]
DA70_11195: ABC transporter substrate-binding protein [K02035]
DA70_22750: ABC transporter substrate-binding protein [K02035]
DA70_11190: peptide ABC transporter [K02033]
DA70_22770: ABC transporter permease [K02033]
DA70_11185: diguanylate cyclase [K02034]
DA70_22765: peptide ABC transporter permease [K02034]
dppD (DA70_11205): peptide ABC transporter ATP-binding protein [K02031]
DA70_22760: methionine ABC transporter ATP-binding protein [K02031]
DA70_11200: oligopeptide ABC transporter ATP-binding protein [K02032]
DA70_22755: peptide ABC transporter ATP-binding protein [K02032]
DA70_16295: membrane protein insertase YidC [K03217]
DA70_17700: preprotein translocase subunit SecE [K03073]
DA70_07035: preprotein translocase subunit SecG [K03075]
secY (DA70_17960): preprotein translocase subunit SecY [K03076]
DA70_11970: preprotein translocase subunit YajC [K03210]
secA (DA70_19035): preprotein translocase subunit SecA [K03070; EC 7.4.2.8]
DA70_13700: signal recognition particle-docking protein FtsY [K03110]
DA70_13890: protein-export chaperone SecB [K03071]
DA70_19175: signal recognition particle protein [K03106; EC 3.6.5.4]

Compounds on the reference map, across all species
Oxygen; Orthophosphate; Sulfate; Succinate semialdehyde; 4-Aminobutanoate; L-Noradrenaline; L-Adrenaline; L-Fucose; N-Butyryl-L-homoserine lactone; N-(3-Oxooctanoyl)homoserine lactone; N-Heptanoylhomoserine lactone; N-(3-Hydroxy-7-cis-tetradecenoyl)homoserine lactone; 2-Heptyl-3-hydroxy-quinolone; AI-2; 3',5'-Cyclic diGMP; CAI-1; N-Acyl-L-homoserine lactone; cis-11-Methyl-2-dodecenoic acid; 2-Heptyl-4(1H)-quinolone; N-(4-Coumaroyl)-L-homoserine lactone; (4S)-4-Hydroxy-5-phosphooxypentane-2,3-dione; N-(3-Hydroxybutanoyl)-L-homoserine lactone; N-Hexanoyl-L-homoserine lactone; N-(3-Oxohexanoyl)-L-homoserine lactone; N-Octanoyl-L-homoserine lactone; N-3-Hydroxyoctanoyl-L-homoserine lactone; N-3-Oxo-dodecanoyl-L-homoserine lactone; cis-2-Dodecenoic acid; AIP-1; CSP; CSP; Blp; SHP2; SHP3; cCF10; iCF10; cAD1; iAD1; ComX pheromone; PhrA pentapeptide; PhrC pentapeptide; PhrE pentapeptide; PhrF pentapeptide; PhrG pentapeptide; PhrH pentapeptide; PhrK pentapeptide; NprX peptide; PapR peptide; AIP-2; AIP-3; AIP-4; AgrD peptide; AgrD1 peptide; GBAP; R-THMF

The pathway described above: Quorum sensing - Pandoraea pnomenusa RB38
KEGG pathway ppno02024
Class: Cellular Processes > Cellular community - prokaryotes

Quorum sensing (QS) is a regulatory system that allows bacteria to share information about cell density and adjust gene expression accordingly. All QS bacteria produce and release chemical signal molecules called autoinducers (AIs) that increase in concentration as a function of cell density. The most commonly studied AIs belong to one of the following three categories: acylated homoserine lactones, also referred to as AI-1, used by Gram-negative bacteria; peptide signals, used by Gram-positive bacteria; and AI-2, used by both Gram-negative and Gram-positive bacteria. QS can be divided into at least 4 steps: production of AIs by the bacterial cell; release of AIs, either actively or passively, into the surrounding environment; recognition of AIs by specific receptors; and leading to changes in gene regulation once they exceed a threshold concentration. The processes controlled by QS include virulence, competence, conjugation, antibiotic production, motility, sporulation, and biofilm formation.

Related pathways
Flagellar assembly
